A KEGG organism pathway
Organism: Leptospira santarosai (Prokaryotes > Bacteria > Spirochaetota > Leptospira)
Projected from a reference pathway through KEGG orthologs, so not all of it need apply to this organism.

[Reaction sequence 1]
1. Pyruvate => (S)-2-Acetolactate. (S)-2-Acetolactate + CO2 <=> 2 Pyruvate (R00226, EC 2.2.1.6). Catalysed by acetolactate synthase I/II/III large subunit: LSS_11695; acetolactate synthase I/III small subunit: LSS_11700.
2. (S)-2-Acetolactate <=> 3-Hydroxy-3-methyl-2-oxobutanoic acid (R05071, EC 1.1.1.86). Catalysed by ketol-acid reductoisomerase: LSS_04396.
3. 3-Hydroxy-3-methyl-2-oxobutanoic acid <=> (R)-2,3-Dihydroxy-3-methylbutanoate. (R)-2,3-Dihydroxy-3-methylbutanoate + NADP+ <=> 3-Hydroxy-3-methyl-2-oxobutanoic acid + NADPH + H+ (R04440, EC 1.1.1.86). Catalysed by ketol-acid reductoisomerase: LSS_04396.
Alternative to steps 2-3: (S)-2-Acetolactate => (R)-2,3-Dihydroxy-3-methylbutanoate. (R)-2,3-Dihydroxy-3-methylbutanoate + NADP+ <=> (S)-2-Acetolactate + NADPH + H+ (R04439, EC 1.1.1.86). Catalysed by ketol-acid reductoisomerase: LSS_04396.
4. (R)-2,3-Dihydroxy-3-methylbutanoate => 3-Methyl-2-oxobutanoic acid. (R)-2,3-Dihydroxy-3-methylbutanoate <=> 3-Methyl-2-oxobutanoic acid + H2O (R04441, EC 4.2.1.9). Catalysed by dihydroxy-acid dehydratase: LSS_01887.
5. 3-Methyl-2-oxobutanoic acid => L-Valine. L-Valine + 2-Oxoglutarate <=> 3-Methyl-2-oxobutanoic acid + L-Glutamate (R01214, EC 2.6.1.42). Catalysed by branched-chain amino acid aminotransferase: LSS_15386.
6. New starting compound: 2-Oxobutanoate => (S)-2-Aceto-2-hydroxybutanoate. Pyruvate + 2-Oxobutanoate <=> (S)-2-Aceto-2-hydroxybutanoate + CO2 (R08648, EC 2.2.1.6). Catalysed by acetolactate synthase I/II/III large subunit: LSS_11695; acetolactate synthase I/III small subunit: LSS_11700.
7. (S)-2-Aceto-2-hydroxybutanoate <=> (R)-3-Hydroxy-3-methyl-2-oxopentanoate (R05069, EC 1.1.1.86). Catalysed by ketol-acid reductoisomerase: LSS_04396.
8. (R)-3-Hydroxy-3-methyl-2-oxopentanoate <=> (R)-2,3-Dihydroxy-3-methylpentanoate. (R)-2,3-Dihydroxy-3-methylpentanoate + NADP+ <=> (R)-3-Hydroxy-3-methyl-2-oxopentanoate + NADPH + H+ (R05068, EC 1.1.1.86). Catalysed by ketol-acid reductoisomerase: LSS_04396.
9. (R)-2,3-Dihydroxy-3-methylpentanoate => (S)-3-Methyl-2-oxopentanoic acid. (R)-2,3-Dihydroxy-3-methylpentanoate <=> (S)-3-Methyl-2-oxopentanoic acid + H2O (R05070, EC 4.2.1.9). Catalysed by dihydroxy-acid dehydratase: LSS_01887.
10. (S)-3-Methyl-2-oxopentanoic acid => L-Isoleucine. L-Isoleucine + 2-Oxoglutarate <=> (S)-3-Methyl-2-oxopentanoic acid + L-Glutamate (R02199, EC 2.6.1.42). Catalysed by branched-chain amino acid aminotransferase: LSS_15386.

[Reaction sequence 2]
1. Pyruvate => (R)-2-Methylmalate. Acetyl-CoA + Pyruvate + H2O <=> (R)-2-Methylmalate + CoA (R07399, EC 2.3.3.21). Catalysed by (R)-citramalate synthase: LSS_16681.
2. (R)-2-Methylmalate => 2-Methylmaleate. (R)-2-Methylmalate <=> 2-Methylmaleate + H2O (R03896, EC 4.2.1.35). Catalysed by 3-isopropylmalate/(R)-2-methylmalate dehydratase large subunit: LSS_09274; 3-isopropylmalate/(R)-2-methylmalate dehydratase small subunit: leuD (LSS_09279).
3. 2-Methylmaleate => D-erythro-3-Methylmalate. 2-Methylmaleate + H2O <=> D-erythro-3-Methylmalate (R03898, EC 4.2.1.35). Catalysed by 3-isopropylmalate/(R)-2-methylmalate dehydratase large subunit: LSS_09274; 3-isopropylmalate/(R)-2-methylmalate dehydratase small subunit: leuD.
4. D-erythro-3-Methylmalate => 2-Oxobutanoate. 2-Oxobutanoate + CO2 + NADH + H+ <=> D-erythro-3-Methylmalate + NAD+ (R00994, EC 1.1.1.85). Catalysed by 3-isopropylmalate dehydrogenase: LSS_09539.

[Reaction sequence 3]
1. 3-Methyl-2-oxobutanoic acid + Acetyl-CoA => alpha-Isopropylmalate. alpha-Isopropylmalate + CoA <=> Acetyl-CoA + 3-Methyl-2-oxobutanoic acid + H2O (R01213, EC 2.3.3.13). Catalysed by 2-isopropylmalate synthase: LSS_05468, LSS_13524.
2. alpha-Isopropylmalate <=> (2R,3S)-3-Isopropylmalate. alpha-Isopropylmalate <=> 2-Isopropylmaleate + H2O (R03968, EC 4.2.1.33). Catalysed by 3-isopropylmalate/(R)-2-methylmalate dehydratase large subunit: LSS_09274; 3-isopropylmalate/(R)-2-methylmalate dehydratase small subunit: leuD. Then: (2R,3S)-3-Isopropylmalate <=> 2-Isopropylmaleate + H2O (R04001, EC 4.2.1.33). Catalysed by 3-isopropylmalate/(R)-2-methylmalate dehydratase large subunit: LSS_09274; 3-isopropylmalate/(R)-2-methylmalate dehydratase small subunit: leuD.
3. (2R,3S)-3-Isopropylmalate => 4-Methyl-2-oxopentanoate. (2R,3S)-3-Isopropylmalate + NAD+ <=> (2S)-2-Isopropyl-3-oxosuccinate + NADH + H+ (R04426, EC 1.1.1.85). Catalysed by 3-isopropylmalate dehydrogenase: LSS_09539. Then: 4-Methyl-2-oxopentanoate + CO2 <=> (2S)-2-Isopropyl-3-oxosuccinate (R01652). Non-enzymatic.

[Further reactions]
3-Methyl-2-oxobutanoic acid <=> L-Valine. L-Valine + Pyruvate <=> 3-Methyl-2-oxobutanoic acid + L-Alanine (R01215, EC 2.6.1.66). Catalysed by valine--pyruvate aminotransferase: LSS_04491.
L-Leucine <=> 4-Methyl-2-oxopentanoate. L-Leucine + 2-Oxoglutarate <=> 4-Methyl-2-oxopentanoate + L-Glutamate (R01090, EC 2.6.1.42). Catalysed by branched-chain amino acid aminotransferase: LSS_15386.

This pathway is Valine, leucine and isoleucine biosynthesis - Leptospira santarosai.
KEGG pathway lst00290
Class: Metabolism > Amino acid metabolism

[Modules complete in this genome]
Valine/isoleucine biosynthesis, pyruvate => valine / 2-oxobutanoate => isoleucine (M00019)
Isoleucine biosynthesis, pyruvate => 2-oxobutanoate (M00535)
Leucine biosynthesis, 2-oxoisovalerate => 2-oxoisocaproate (M00432)
